FoF1-type ATP synthase in Halorhodospira halophila SL1

Genome GCF_000015585.1 (Gammaproteobacteria); 9 of 12 orthologous groups present.

- AtpA, FoF1-type ATP synthase, alpha subunit (COG0056; EC 7.1.2.2): HHAL_RS12290 (WP_011815217.1, 513 aa)
- AtpD, FoF1-type ATP synthase, beta subunit (COG0055; EC 7.1.2.2): HHAL_RS12280 (WP_011815215.1, 458 aa)
- AtpG, FoF1-type ATP synthase, gamma subunit (COG0224; EC 7.1.2.2): HHAL_RS12285 (WP_011815216.1, 289 aa)
- AtpH, FoF1-type ATP synthase, delta subunit (COG0712; EC 7.1.2.2): HHAL_RS12295 (WP_011815218.1, 178 aa)
- AtpC, FoF1-type ATP synthase, epsilon subunit (COG0355; EC 7.1.2.2): HHAL_RS12275 (WP_011815214.1, 141 aa)
- AtpB, FoF1-type ATP synthase, membrane subunit a (COG0356; EC 7.1.2.2): HHAL_RS12310 (WP_011815221.1, 266 aa)
- AtpF, FoF1-type ATP synthase, membrane subunit b or b' (COG0711; EC 7.1.2.2): HHAL_RS06745 (WP_011814121.1, 696 aa), HHAL_RS12300 (WP_081432236.1, 156 aa)
- AtpE, FoF1-type ATP synthase, membrane subunit c/Archaeal/vacuolar-type H+-ATPase, subunit K (COG0636; EC 7.1.2.2): HHAL_RS12305 (WP_011815220.1, 95 aa)
- AtpI, FoF1-type ATP synthase accessory protein AtpI (COG3312; EC 7.1.2.2): HHAL_RS12315 (WP_011815222.1, 140 aa)
Not found in this genome: AtpZ (COG5336), Atp1 (COG5756), AtpR (COG5757)
